One subsystem of EMBL GEMs Salinicoccus qingdaonensis CGMCC 1 8895, a genome-scale metabolic model of Salinicoccus qingdaonensis CGMCC 1 8895: 3 reactions and 1 gene.
The model file names no subsystems; reactions are grouped by the subsystem or pathway that their identifiers have in BiGG, VMH, KEGG or MetaCyc, so a group may be only a fragment of its pathway.

reaction | equation | compartment | EC | gene rule | PMID
R Propane 1 2 diol dehydratase | (R)-Propane-1,2-diol → H2O + Propanal | cytosol | - | - | -
Alcohol dehydrogenase Propanal | H+ + NADH + Propanal ⇌ NAD+ + 1-Propanol | cytosol | 1.1.1.202 | WP_092984225.1 | -
Methylmalonate-semialdehyde dehydrogenase (propanol) | CoA + NAD+ + Propanal ⇌ H+ + NADH + Propanoyl-CoA | cytosol | 1.2.1.87 | - | -

Subsystem: 1 2 Propanediol Catabolism